Organism: Asparagus officinalis
Source: MapMan bin assignment (PLAZA 5.0)

Genes assigned to this bin (2):
- evm.TU.AsparagusV1_08.2523.V1.1
- evm.TU.AsparagusV1_05.2893.V1.1

MapMan bin: Protein homeostasis > proteolysis > cysteine-type peptidase activities > C13-class asparaginyl endopeptidase (Legumain)
Identifier: 19.4.1.3
Parent bin: Protein homeostasis > proteolysis > cysteine-type peptidase activities
